AGORA2 Erwinia rhapontici BIGb0435: Peptide metabolism
Organism: Erwinia rhapontici BIGb0435
18 reactions and 7 genes.

reaction | equation | compartment | EC | gene rule | PMID
Hydrolysis of L-alanyl-L-aspartate | L-alanyl-L-aspartate + H2O ⇌ L-alanine + L-aspartate | cytosol | 3.4.11.23 | (Erwinia_rhapontici_BIGb0435__.RAST.CDS.4616 or Erwinia_rhapontici_BIGb0435__.RAST.CDS.1370) or Erwinia_rhapontici_BIGb0435__.RAST.CDS.2602 or Erwinia_rhapontici_BIGb0435__.RAST.CDS.111 or Erwinia_rhapontici_BIGb0435__.RAST.CDS.4093 or Erwinia_rhapontici_BIGb0435__.RAST.CDS.205 or Erwinia_rhapontici_BIGb0435__.RAST.CDS.3709 or Erwinia_rhapontici_BIGb0435__.RAST.CDS.205 | -
Hydrolysis of L-alanyl-L-glutamine | L-alanyl-L-glutamine + H2O ⇌ L-alanine + L-glutamine | cytosol | 3.4.11.23 | (Erwinia_rhapontici_BIGb0435__.RAST.CDS.4616 or Erwinia_rhapontici_BIGb0435__.RAST.CDS.1370) or Erwinia_rhapontici_BIGb0435__.RAST.CDS.2602 or Erwinia_rhapontici_BIGb0435__.RAST.CDS.111 or Erwinia_rhapontici_BIGb0435__.RAST.CDS.4093 or Erwinia_rhapontici_BIGb0435__.RAST.CDS.205 or Erwinia_rhapontici_BIGb0435__.RAST.CDS.3709 or Erwinia_rhapontici_BIGb0435__.RAST.CDS.205 | -
Hydrolysis of L-alanyl-L-glutamate | L-alanyl-L-glutamate + H2O ⇌ L-alanine + L-glutamate | cytosol | 3.4.11.23 | (Erwinia_rhapontici_BIGb0435__.RAST.CDS.1370 or Erwinia_rhapontici_BIGb0435__.RAST.CDS.4616) or Erwinia_rhapontici_BIGb0435__.RAST.CDS.2602 or Erwinia_rhapontici_BIGb0435__.RAST.CDS.111 or Erwinia_rhapontici_BIGb0435__.RAST.CDS.4093 or Erwinia_rhapontici_BIGb0435__.RAST.CDS.205 or Erwinia_rhapontici_BIGb0435__.RAST.CDS.3709 or Erwinia_rhapontici_BIGb0435__.RAST.CDS.205 | -
Hydrolysis of L-alanylglycine | L-alanylglycine + H2O ⇌ L-alanine + Glycine | cytosol | 3.4.11.23 | (Erwinia_rhapontici_BIGb0435__.RAST.CDS.1370 or Erwinia_rhapontici_BIGb0435__.RAST.CDS.4616) or Erwinia_rhapontici_BIGb0435__.RAST.CDS.2602 or Erwinia_rhapontici_BIGb0435__.RAST.CDS.111 or Erwinia_rhapontici_BIGb0435__.RAST.CDS.4093 or Erwinia_rhapontici_BIGb0435__.RAST.CDS.205 or Erwinia_rhapontici_BIGb0435__.RAST.CDS.3709 or Erwinia_rhapontici_BIGb0435__.RAST.CDS.205 | -
Hydrolysis of L-alanyl-L-histidine | L-alanyl-L-histidine + H2O ⇌ L-alanine + L-histidine | cytosol | 3.4.11.23 | (Erwinia_rhapontici_BIGb0435__.RAST.CDS.1370 or Erwinia_rhapontici_BIGb0435__.RAST.CDS.4616) or Erwinia_rhapontici_BIGb0435__.RAST.CDS.2602 or Erwinia_rhapontici_BIGb0435__.RAST.CDS.111 or Erwinia_rhapontici_BIGb0435__.RAST.CDS.4093 or Erwinia_rhapontici_BIGb0435__.RAST.CDS.205 or Erwinia_rhapontici_BIGb0435__.RAST.CDS.3709 or Erwinia_rhapontici_BIGb0435__.RAST.CDS.205 | -
Hydrolysis of L-alanyl-L-leucine | L-alanyl-L-leucine + H2O ⇌ L-alanine + L-leucine | cytosol | 3.4.11.23 | (Erwinia_rhapontici_BIGb0435__.RAST.CDS.4616 or Erwinia_rhapontici_BIGb0435__.RAST.CDS.1370) or Erwinia_rhapontici_BIGb0435__.RAST.CDS.2602 or Erwinia_rhapontici_BIGb0435__.RAST.CDS.111 or Erwinia_rhapontici_BIGb0435__.RAST.CDS.4093 or Erwinia_rhapontici_BIGb0435__.RAST.CDS.205 or Erwinia_rhapontici_BIGb0435__.RAST.CDS.3709 or Erwinia_rhapontici_BIGb0435__.RAST.CDS.205 | -
Hydrolysis of L-alanyl-L-threonine | L-alanyl-L-threonine + H2O ⇌ L-alanine + L-threonine | cytosol | 3.4.11.23 | (Erwinia_rhapontici_BIGb0435__.RAST.CDS.1370 or Erwinia_rhapontici_BIGb0435__.RAST.CDS.4616) or Erwinia_rhapontici_BIGb0435__.RAST.CDS.2602 or Erwinia_rhapontici_BIGb0435__.RAST.CDS.111 or Erwinia_rhapontici_BIGb0435__.RAST.CDS.4093 or Erwinia_rhapontici_BIGb0435__.RAST.CDS.205 or Erwinia_rhapontici_BIGb0435__.RAST.CDS.3709 or Erwinia_rhapontici_BIGb0435__.RAST.CDS.205 | -
Hydrolysis of L-methionyl-L-alanine | H2O + L-methionyl-L-alanine ⇌ L-alanine + L-methionine | cytosol | 3.4.11.23 | (Erwinia_rhapontici_BIGb0435__.RAST.CDS.4616 or Erwinia_rhapontici_BIGb0435__.RAST.CDS.1370) or Erwinia_rhapontici_BIGb0435__.RAST.CDS.2602 or Erwinia_rhapontici_BIGb0435__.RAST.CDS.111 or Erwinia_rhapontici_BIGb0435__.RAST.CDS.4093 or Erwinia_rhapontici_BIGb0435__.RAST.CDS.205 or Erwinia_rhapontici_BIGb0435__.RAST.CDS.3709 or Erwinia_rhapontici_BIGb0435__.RAST.CDS.205 | -
Hydrolysis of Glycyl-L-methionine | Glycyl-L-methionine + H2O ⇌ Glycine + L-methionine | cytosol | 3.4.11.23 | (Erwinia_rhapontici_BIGb0435__.RAST.CDS.1370 or Erwinia_rhapontici_BIGb0435__.RAST.CDS.4616) or Erwinia_rhapontici_BIGb0435__.RAST.CDS.2602 or Erwinia_rhapontici_BIGb0435__.RAST.CDS.111 or Erwinia_rhapontici_BIGb0435__.RAST.CDS.4093 or Erwinia_rhapontici_BIGb0435__.RAST.CDS.205 or Erwinia_rhapontici_BIGb0435__.RAST.CDS.3709 or Erwinia_rhapontici_BIGb0435__.RAST.CDS.205 | -
Hydrolysis of Glycyl-L-asparagine | Glycyl-L-asparagine + H2O ⇌ L-asparagine + Glycine | cytosol | 3.4.11.23 | (Erwinia_rhapontici_BIGb0435__.RAST.CDS.1370 or Erwinia_rhapontici_BIGb0435__.RAST.CDS.4616) or Erwinia_rhapontici_BIGb0435__.RAST.CDS.2602 or Erwinia_rhapontici_BIGb0435__.RAST.CDS.111 or Erwinia_rhapontici_BIGb0435__.RAST.CDS.4093 or Erwinia_rhapontici_BIGb0435__.RAST.CDS.205 or Erwinia_rhapontici_BIGb0435__.RAST.CDS.3709 or Erwinia_rhapontici_BIGb0435__.RAST.CDS.205 | -
Hydrolysis of Glycyl-L-aspartate | Glycyl-L-aspartate + H2O ⇌ L-aspartate + Glycine | cytosol | 3.4.11.23 | (Erwinia_rhapontici_BIGb0435__.RAST.CDS.1370 or Erwinia_rhapontici_BIGb0435__.RAST.CDS.4616) or Erwinia_rhapontici_BIGb0435__.RAST.CDS.2602 or Erwinia_rhapontici_BIGb0435__.RAST.CDS.111 or Erwinia_rhapontici_BIGb0435__.RAST.CDS.4093 or Erwinia_rhapontici_BIGb0435__.RAST.CDS.205 or Erwinia_rhapontici_BIGb0435__.RAST.CDS.3709 or Erwinia_rhapontici_BIGb0435__.RAST.CDS.205 | -
Hydrolysis of Glycyl-L-glutamine | Glycyl-L-glutamine + H2O ⇌ L-glutamine + Glycine | cytosol | 3.4.11.23 | (Erwinia_rhapontici_BIGb0435__.RAST.CDS.1370 or Erwinia_rhapontici_BIGb0435__.RAST.CDS.4616) or Erwinia_rhapontici_BIGb0435__.RAST.CDS.2602 or Erwinia_rhapontici_BIGb0435__.RAST.CDS.111 or Erwinia_rhapontici_BIGb0435__.RAST.CDS.4093 or Erwinia_rhapontici_BIGb0435__.RAST.CDS.205 or Erwinia_rhapontici_BIGb0435__.RAST.CDS.3709 or Erwinia_rhapontici_BIGb0435__.RAST.CDS.205 | -
Hydrolysis of Glycyl-L-glutamate | Glycyl-L-glutamate + H2O ⇌ L-glutamate + Glycine | cytosol | 3.4.11.23 | (Erwinia_rhapontici_BIGb0435__.RAST.CDS.4616 or Erwinia_rhapontici_BIGb0435__.RAST.CDS.1370) or Erwinia_rhapontici_BIGb0435__.RAST.CDS.2602 or Erwinia_rhapontici_BIGb0435__.RAST.CDS.111 or Erwinia_rhapontici_BIGb0435__.RAST.CDS.4093 or Erwinia_rhapontici_BIGb0435__.RAST.CDS.205 or Erwinia_rhapontici_BIGb0435__.RAST.CDS.3709 or Erwinia_rhapontici_BIGb0435__.RAST.CDS.205 | -
Hydrolysis of Glycylleucine | Glycylleucine + H2O ⇌ Glycine + L-leucine | cytosol | 3.4.11.2 | (Erwinia_rhapontici_BIGb0435__.RAST.CDS.1370 or Erwinia_rhapontici_BIGb0435__.RAST.CDS.4616) or Erwinia_rhapontici_BIGb0435__.RAST.CDS.2602 or Erwinia_rhapontici_BIGb0435__.RAST.CDS.111 or Erwinia_rhapontici_BIGb0435__.RAST.CDS.4093 or Erwinia_rhapontici_BIGb0435__.RAST.CDS.205 or Erwinia_rhapontici_BIGb0435__.RAST.CDS.3709 or Erwinia_rhapontici_BIGb0435__.RAST.CDS.205 | -
Hydrolysis of Glycylphenylalanine | Glycylphenylalanine + H2O ⇌ Glycine + L-phenylalanine | cytosol | 3.4.11.2 | (Erwinia_rhapontici_BIGb0435__.RAST.CDS.1370 or Erwinia_rhapontici_BIGb0435__.RAST.CDS.4616) or Erwinia_rhapontici_BIGb0435__.RAST.CDS.2602 or Erwinia_rhapontici_BIGb0435__.RAST.CDS.111 or Erwinia_rhapontici_BIGb0435__.RAST.CDS.4093 or Erwinia_rhapontici_BIGb0435__.RAST.CDS.205 or Erwinia_rhapontici_BIGb0435__.RAST.CDS.3709 or Erwinia_rhapontici_BIGb0435__.RAST.CDS.205 | -
Hydrolysis of Prolylglycine | Glycylproline + H2O ⇌ Glycine + L-proline | cytosol | 3.4.13.18 | (Erwinia_rhapontici_BIGb0435__.RAST.CDS.1370 or Erwinia_rhapontici_BIGb0435__.RAST.CDS.4616) or Erwinia_rhapontici_BIGb0435__.RAST.CDS.2602 or Erwinia_rhapontici_BIGb0435__.RAST.CDS.111 or Erwinia_rhapontici_BIGb0435__.RAST.CDS.4093 or Erwinia_rhapontici_BIGb0435__.RAST.CDS.205 or Erwinia_rhapontici_BIGb0435__.RAST.CDS.3709 or Erwinia_rhapontici_BIGb0435__.RAST.CDS.205 | -
Hydrolysis of Glycyl-L-tyrosine | Glycyl-L-tyrosine + H2O ⇌ Glycine + L-tyrosine | cytosol | 3.4.11.23 | (Erwinia_rhapontici_BIGb0435__.RAST.CDS.1370 or Erwinia_rhapontici_BIGb0435__.RAST.CDS.4616) or Erwinia_rhapontici_BIGb0435__.RAST.CDS.2602 or Erwinia_rhapontici_BIGb0435__.RAST.CDS.111 or Erwinia_rhapontici_BIGb0435__.RAST.CDS.4093 or Erwinia_rhapontici_BIGb0435__.RAST.CDS.205 or Erwinia_rhapontici_BIGb0435__.RAST.CDS.3709 or Erwinia_rhapontici_BIGb0435__.RAST.CDS.205 | -
Gly-Cys aminopeptidase | Gly-Cys + H2O → L-cysteine + Glycine | cytosol | - | (Erwinia_rhapontici_BIGb0435__.RAST.CDS.4616 or Erwinia_rhapontici_BIGb0435__.RAST.CDS.1370) or Erwinia_rhapontici_BIGb0435__.RAST.CDS.2602 or Erwinia_rhapontici_BIGb0435__.RAST.CDS.111 or Erwinia_rhapontici_BIGb0435__.RAST.CDS.4093 or Erwinia_rhapontici_BIGb0435__.RAST.CDS.205 or Erwinia_rhapontici_BIGb0435__.RAST.CDS.3709 or Erwinia_rhapontici_BIGb0435__.RAST.CDS.205 | -